# O-Antigen repeat unit biosynthesis - Streptomyces cavourensis
KEGG pathway scav00542
Organism: Streptomyces cavourensis (Prokaryotes > Bacteria > Actinomycetota > Streptomyces)
Projected from a reference pathway through KEGG orthologs, so not all of it need apply to this organism.
Class: Metabolism > Glycan biosynthesis and metabolism

O-antigen is a repetitive glycan polymer synthesized as the most variable part in the lipopolysaccharide (LPS) biosynthesis (map00541). Structural diversity of O-antigen repeat units results from genetic diversity as summarized here for completely sequenced Escherichia coli genomes, many of which are for pathogenic strains.

Genes:
* CVT27_23930: undecaprenyl-phosphate alpha-N-acetylglucosaminyl 1-phosphate transferase [K02851; EC 2.7.8.33, 2.7.8.35]
